Lipoate biosynthesis in Mesotoga prima MesG1.Ag.4.2

Genome GCF_000147715.2 (Thermotogota); 3 of 3 orthologous groups present.

- LipA, Lipoate synthase (COG0320; EC 2.8.1.8): THEBA_RS12485 (WP_014731848.1, 285 aa)
- LipB, Lipoate-protein ligase B (COG0321; EC 2.3.1.181): THEBA_RS12480 (WP_014731847.1, 235 aa)
- LplA, Lipoate-protein ligase A (COG0095; EC 6.3.1.20): THEBA_RS09810 (WP_014731394.1, 335 aa)
